223184.29 (emmamglass/ProbioticsAndWomensHealth): Valine, leucine and isoleucine degradation
Organism: Kocuria marina
20 reactions and 24 genes.
The model file names no subsystems; reactions are grouped by the subsystem or pathway that their identifiers have in BiGG, VMH, KEGG or MetaCyc, so a group may be only a fragment of its pathway.
Identifiers like bsj:UP17_03735 are KEGG genes, often of other species, which seem to stand in for this genome's matching genes.

1. (2S,3S)-3-hydroxy-2-methylbutanoyl-CoA:NAD+ oxidoreductase, EC 1.1.1.178, 1.1.1.35
   2-methyl-3-hydroxy-butyryl-CoA + NAD ⇌ 2-Methylacetoacetyl-CoA + NADH + H+  (cytosol)
   Genes: bsj:UP17_03735 or kim:G3T16_07190

2. Acetyl-Coa C-Acyltransferase, EC 2.3.1.16, 2.3.1.9
   CoA + 2-Methylacetoacetyl-CoA ⇌ Acetyl-CoA + Propionyl-CoA  (cytosol)
   Genes: acry:AC20117_01625 or cef:CE0673

3. Propionyl-Coa Carboxylase, EC 6.4.1.3
   ATP + Propionyl-CoA + H2CO3 → D-methylmalonyl-CoA + ADP + Phosphate + H+  (cytosol)
   Genes: kii:KocCE7_11490 or kii:KocCE7_09080 or kii:KocCE7_09150

4. Methylmalonate-Semialdehyde Dehydrogenase (Acylating), EC 1.2.1.27
   NAD + CoA + (2S)-2-methyl-3-oxopropanoate ⇌ NADH + CO2 + Propionyl-CoA  (cytosol)
   Genes: kod:HBK84_08830

5. (S)-3-Hydroxyisobutyryl-CoA hydro-lyase, EC 4.2.1.17
   Methacrylyl-CoA + H2O ⇌ (S)-3-Hydroxyisobutyryl-CoA  (cytosol)
   Genes: dex:HWD60_13890 or kod:HBK84_10470 or kii:KocCE7_00710 or kim:G3T16_07190

6. Unsaturated Acyl-Coa Hydratase, EC 4.2.1.17
   2-methyl-3-hydroxy-butyryl-CoA ⇌ Tiglyl-CoA + H2O  (cytosol)
   Genes: dex:HWD60_13890 or kod:HBK84_10470 or kii:KocCE7_00710 or kim:G3T16_07190

7. L-3-Amino-isobutanoate:2-oxoglutarate aminotransferase, EC 2.6.1.22
   2-Oxoglutarate + L-3-Amino-isobutyrate ⇌ L-Glutamate + 3-Oxo-2-methylpropanoate  (cytosol)
   Genes: kod:HBK84_10430

8. Valine Transaminase, EC 2.6.1.42, 2.6.1.6
   2-Oxoglutarate + L-Valine ⇌ L-Glutamate + 3-Methyl-2-oxobutanoate  (cytosol)
   Genes: kod:HBK84_05300

9. Isoleucine Transaminase, EC 2.6.1.42
   2-Oxoglutarate + L-Isoleucine ⇌ L-Glutamate + 3MOP  (cytosol)
   Genes: kod:HBK84_05300

10. BRANCHED-CHAINAMINOTRANSFERLEU-RXN, EC 2.6.1.42, 2.6.1.6, 2.6.1.67
   2-Oxoglutarate + L-Leucine ⇌ L-Glutamate + 4MOP  (cytosol)
   Genes: kod:HBK84_05300

11. L-leucine:NAD+ oxidoreductase(deaminating), EC 1.4.1.9
   L-Leucine + H2O + NAD ⇌ 4MOP + NADH + NH3 + H+  (cytosol)
   Genes: ase:ACPL_4325

12. 3-methyl-2-oxobutanoate dehydrogenase, 4-Methyl-2-oxopentanoate transforming, EC 1.2.4.4
   TPP + H+ + 4MOP ⇌ 3-Methyl-1-hydroxybutyl-TPP + CO2  (cytosol)
   Genes: stq:Spith_2022

13. 3-methyl-2-oxobutanoate dehydrogenase, 3-Methyl-2-oxopentanoate transforming, EC 1.2.4.4
   TPP + H+ + 3MOP ⇌ 2-Methyl-1-hydroxybutyl-TPP + CO2  (cytosol)
   Genes: stq:Spith_2022

14. L-Valine:NAD+ oxidoreductase(deaminating), EC 1.4.1.-, 1.4.1.23, 1.4.1.9
   L-Valine + H2O + NAD ⇌ NADH + NH3 + H+ + 3-Methyl-2-oxobutanoate  (cytosol)
   Genes: ase:ACPL_4325

15. 3-methyl-2-oxobutanoate dehydrogenase, EC 1.2.4.4
   TPP + H+ + 3-Methyl-2-oxobutanoate ⇌ CO2 + 2-Methyl-1-hydroxypropyl-TPP  (cytosol)
   Genes: stq:Spith_2022

16. 3-methyl-2-oxobutanoate dehydrogenase, 2-Methyl-1-hydroxypropyl-ThPP transforming, EC 1.2.4.4
   2-Methyl-1-hydroxypropyl-TPP + Lipoamide ⇌ TPP + S-(2-Methylpropionyl)-dihydrolipoamide  (cytosol)
   Genes: stq:Spith_2022

17. (S)-Methylmalonate semialdehyde:NAD+ oxidoreductase, EC 1.2.1.3
   3-Oxo-2-methylpropanoate + H2O + NAD ⇌ Methylmalonate + NADH + 2 H+  (cytosol)
   Genes: sld:T261_0279 or bme:BMEII0141

18. 3-Hydroxy-2-methylpropanoate:NAD+ oxidoreductase, EC 1.1.1.31, 1.1.1.35
   (2R)-3-hydroxy-2-methylpropanoate + NAD ⇌ (2S)-2-methyl-3-oxopropanoate + NADH + H+  (cytosol)
   Genes: kii:KocCE7_08950 or kod:HBK84_01315 or pnp:IJ22_04600 or kim:G3T16_07190 or rhj:HZY79_16025

19. Isovaleryl-Coa Dehydrogenase, EC 1.3.8.4, 1.3.99.10, 1.3.99.3
   Isovaleryl-CoA + FAD ⇌ FADH2 + Dimethylacryloyl-CoA  (cytosol)
   Genes: fsl:EJO69_04790 or kod:HBK84_11020 or boz:DBV39_08730

20. Enoyl-Coa Hydratase, 3-Hydroxyisovaleryl-Coa Forming, EC 4.2.1.17
   Dimethylacryloyl-CoA + H2O ⇌ 3-Hydroxyisovaleryl-CoA  (cytosol)
   Genes: dex:HWD60_13890 or kod:HBK84_10470 or kii:KocCE7_00710 or kim:G3T16_07190

Genes: sld:T261_0279, bme:BMEII0141, bsj:UP17_03735, kim:G3T16_07190, dex:HWD60_13890, kod:HBK84_10470, kii:KocCE7_00710, kod:HBK84_10430, kii:KocCE7_08950, kod:HBK84_01315, pnp:IJ22_04600, rhj:HZY79_16025, kii:KocCE7_11490, kii:KocCE7_09080, kii:KocCE7_09150, fsl:EJO69_04790, kod:HBK84_11020, boz:DBV39_08730, ase:ACPL_4325, acry:AC20117_01625, cef:CE0673, stq:Spith_2022, kod:HBK84_08830, kod:HBK84_05300